# Lipoic acid metabolism - Alkaliphilus metalliredigens
KEGG pathway amt00785
Organism: Alkaliphilus metalliredigens (Prokaryotes > Bacteria > Clostridia > Alkaliphilus)
The steps and any description are KEGG's general ones. This genome's genes are matched to them by orthology.
Class: Metabolism > Metabolism of cofactors and vitamins

Pyruvate oxidation, pyruvate => acetyl-CoA (module M00307, complete in this genome)
Step 1: Pyruvate + Thiamin diphosphate => 2-(alpha-Hydroxyethyl)thiamine diphosphate. Pyruvate + Thiamin diphosphate <=> 2-(alpha-Hydroxyethyl)thiamine diphosphate + CO2 (R00014, EC 1.2.4.1). Catalysed by pyruvate dehydrogenase E1 component subunit alpha: Amet_1251; pyruvate dehydrogenase E1 component subunit beta: Amet_1252.
Step 2: 2-(alpha-Hydroxyethyl)thiamine diphosphate + Enzyme N6-(lipoyl)lysine <=> [Dihydrolipoyllysine-residue acetyltransferase] S-acetyldihydrolipoyllysine + Thiamin diphosphate (R03270, EC 1.2.4.1). Catalysed by pyruvate dehydrogenase E1 component subunit alpha: Amet_1251; pyruvate dehydrogenase E1 component subunit beta: Amet_1252.
Step 3: [Dihydrolipoyllysine-residue acetyltransferase] S-acetyldihydrolipoyllysine => Acetyl-CoA + Enzyme N6-(dihydrolipoyl)lysine. Acetyl-CoA + Enzyme N6-(dihydrolipoyl)lysine <=> CoA + [Dihydrolipoyllysine-residue acetyltransferase] S-acetyldihydrolipoyllysine (R02569, EC 2.3.1.12). Catalysed by pyruvate dehydrogenase E2 component (dihydrolipoyllysine-residue acetyltransferase): Amet_1253.
* Alternative to steps 1-3: Pyruvate => Acetyl-CoA. Pyruvate + CoA + NAD+ <=> Acetyl-CoA + CO2 + NADH + H+ (R00209, EC 1.2.1.104). Catalysed by pyruvate dehydrogenase E1 component subunit alpha: Amet_1251; pyruvate dehydrogenase E1 component subunit beta: Amet_1252; dihydrolipoyl dehydrogenase: Amet_1254, Amet_2023; pyruvate dehydrogenase E2 component (dihydrolipoyllysine-residue acetyltransferase): Amet_1253. Alternatively: 2 Reduced ferredoxin + Acetyl-CoA + CO2 + 2 H+ <=> 2 Oxidized ferredoxin + Pyruvate + CoA (R01196, EC 1.2.7.1). Catalysed by pyruvate-ferredoxin/flavodoxin oxidoreductase: Amet_1676, Amet_4657. Alternatively: Pyruvate + CoA + Oxidized flavodoxin <=> Acetyl-CoA + CO2 + Reduced flavodoxin (R10866, EC 1.2.8.1). Catalysed by pyruvate-ferredoxin/flavodoxin oxidoreductase: Amet_1676, Amet_4657.
Step 4: Enzyme N6-(dihydrolipoyl)lysine <=> Enzyme N6-(lipoyl)lysine. Enzyme N6-(dihydrolipoyl)lysine + NAD+ <=> Enzyme N6-(lipoyl)lysine + NADH + H+ (R07618, EC 1.8.1.4). Catalysed by dihydrolipoyl dehydrogenase: Amet_1254, Amet_2023.

Lipoic acid biosynthesis, plants and bacteria, octanoyl-ACP => dihydrolipoyl-E2/H (module M00881, complete in this genome)
Step 1: Octanoyl-[acp] => [Lipoyl-carrier protein E2]-N6-octanoyl-L-lysine. Octanoyl-[acp] + Lipoyl-carrier protein E2 <=> [Lipoyl-carrier protein E2]-N6-octanoyl-L-lysine + Acyl-carrier protein (R12427, EC 2.3.1.181). Catalysed by lipoyl(octanoyl) transferase: Amet_4426.
Step 2: [Lipoyl-carrier protein E2]-N6-octanoyl-L-lysine => Enzyme N6-(dihydrolipoyl)lysine. [Lipoyl-carrier protein E2]-N6-octanoyl-L-lysine + [Fe-S] cluster scaffold protein carrying a [4Fe-4S]2+ cluster + 2 S-Adenosyl-L-methionine + 2 Reduced [2Fe-2S] ferredoxin + 8 H+ <=> Enzyme N6-(dihydrolipoyl)lysine + [Fe-S] cluster scaffold protein + 2 Hydrogen sulfide + 4 Fe2+ + 2 L-Methionine + 2 5'-Deoxyadenosine + 2 Oxidized [2Fe-2S] ferredoxin (R12423, EC 2.8.1.8). Catalysed by lipoyl synthase: Amet_4425.
Step 3: From the substrate of step 1: Octanoyl-[acp] => [Glycine cleavage system H]-N6-octanoyl-L-lysine. Octanoyl-[acp] + Glycine cleavage system H <=> [Glycine cleavage system H]-N6-octanoyl-L-lysine + Acyl-carrier protein (R12428, EC 2.3.1.181). Catalysed by lipoyl(octanoyl) transferase: Amet_4426.
Step 4: [Glycine cleavage system H]-N6-octanoyl-L-lysine => Dihydrolipoylprotein. [Glycine cleavage system H]-N6-octanoyl-L-lysine + [Fe-S] cluster scaffold protein carrying a [4Fe-4S]2+ cluster + 2 S-Adenosyl-L-methionine + 2 Reduced [2Fe-2S] ferredoxin + 8 H+ <=> Dihydrolipoylprotein + [Fe-S] cluster scaffold protein + 2 Hydrogen sulfide + 4 Fe2+ + 2 L-Methionine + 2 5'-Deoxyadenosine + 2 Oxidized [2Fe-2S] ferredoxin (R12424, EC 2.8.1.8). Catalysed by lipoyl synthase: Amet_4425.

Glycine cleavage system (module M00621, complete in this genome)
Step 1: Glycine + Lipoylprotein <=> [Protein]-S8-aminomethyldihydrolipoyllysine + CO2 (R03425, EC 1.4.4.2). Catalysed by glycine cleavage system P protein (glycine dehydrogenase) subunit 1: Amet_0015, Amet_1356; glycine cleavage system P protein (glycine dehydrogenase) subunit 2: Amet_0016, Amet_1357.
Step 2: [Protein]-S8-aminomethyldihydrolipoyllysine + Tetrahydrofolate <=> Dihydrolipoylprotein + 5,10-Methylenetetrahydrofolate + Ammonia (R04125, EC 2.1.2.10). Catalysed by glycine cleavage system T protein (aminomethyltransferase): Amet_1354.
Step 3: Dihydrolipoylprotein <=> Lipoylprotein. Dihydrolipoylprotein + NAD+ <=> Lipoylprotein + NADH + H+ (R03815, EC 1.8.1.4). Catalysed by dihydrolipoyl dehydrogenase: Amet_1254, Amet_2023.
Step 4: From the substrate of step 2: Glycine + Tetrahydrofolate => Ammonia + 5,10-Methylenetetrahydrofolate. Glycine + Tetrahydrofolate + NAD+ <=> 5,10-Methylenetetrahydrofolate + Ammonia + CO2 + NADH + H+ (R01221, EC 1.4.1.27). Catalysed by glycine cleavage system P protein (glycine dehydrogenase) subunit 1: Amet_0015, Amet_1356; glycine cleavage system P protein (glycine dehydrogenase) subunit 2: Amet_0016, Amet_1357; dihydrolipoyl dehydrogenase: Amet_1254, Amet_2023; glycine cleavage system T protein (aminomethyltransferase): Amet_1354; glycine cleavage system H protein: Amet_1355, Amet_2029.

Further reactions
* (R)-Lipoate => Lipoyl-AMP. ATP + (R)-Lipoate <=> Diphosphate + Lipoyl-AMP (R07770, EC 6.3.1.20). Catalysed by lipoate---protein ligase: Amet_3205.
* Octanoic acid => [Lipoyl-carrier protein E2]-N6-octanoyl-L-lysine. ATP + Octanoic acid + Lipoyl-carrier protein E2 <=> [Lipoyl-carrier protein E2]-N6-octanoyl-L-lysine + AMP + Diphosphate (R12429, EC 6.3.1.20). Catalysed by lipoate---protein ligase: Amet_3205.
* (R)-Lipoate => Lipoylprotein. ATP + (R)-Lipoate + Glycine cleavage system H <=> Lipoylprotein + AMP + Diphosphate (R12433, EC 6.3.1.20). Catalysed by lipoate---protein ligase: Amet_3205.
* Dihydrolipoate => Dihydrolipoyl-AMP. ATP + Dihydrolipoate <=> Dihydrolipoyl-AMP + Diphosphate (R12434). Catalysed by lipoate---protein ligase: Amet_3205.
* (R)-Lipoate => Enzyme N6-(lipoyl)lysine. ATP + (R)-Lipoate + Lipoyl-carrier protein E2 <=> Enzyme N6-(lipoyl)lysine + AMP + Diphosphate (R12449, EC 6.3.1.20). Catalysed by lipoate---protein ligase: Amet_3205.

Modules complete in this genome
* Glycine cleavage system (M00621)
* Pyruvate oxidation, pyruvate => acetyl-CoA (M00307)
* Lipoic acid biosynthesis, plants and bacteria, octanoyl-ACP => dihydrolipoyl-E2/H (M00881)
